# Cell wall organisation > cell wall proteins > hydroxyproline-rich glycoprotein activities > extensin activities > LRR-domain extensin

Organism: Aegilops tauschii
Source: MapMan bin assignment (PLAZA 5.0)

Genes assigned to this bin (9):
- AET1Gv20031200
- AET1Gv20295300
- AET2Gv20335600
- AET3Gv20260300
- AET3Gv20527100
- AET5Gv20882000
- AET5Gv21006600
- AET6Gv20279900
- AET7Gv21004800

Identifier: 21.4.1.3.2
Parent bin: Cell wall organisation > cell wall proteins > hydroxyproline-rich glycoprotein activities > extensin activities
